Organism: Chara braunii
Source: MapMan bin assignment (PLAZA 5.0)

Genes assigned to this bin (3):
- CBR_g41227
- CBR_g50176
- CBR_g23620

MapMan bin: Protein biosynthesis > ribosome biogenesis > large ribosomal subunit (LSU) > LSU proteome > component RPL22
Identifier: 17.1.2.1.22
Parent bin: Protein biosynthesis > ribosome biogenesis > large ribosomal subunit (LSU) > LSU proteome
